MapMan bin: Protein biosynthesis > translation initiation > mRNA loading > eIF-iso4F unwinding complex > component eIF-iso4G
Species: Glycine max
Database: MapMan bin assignment (PLAZA 5.0)
Identifier: 17.4.2.4.2
Parent bin: Protein biosynthesis > translation initiation > mRNA loading > eIF-iso4F unwinding complex

Genes assigned to this bin (4):
- LOC100789296 (eukaryotic translation initiation factor)
- LOC100781275 (eukaryotic translation initiation factor)
- LOC100816500 (eukaryotic translation initiation factor)
- LOC100800438 (eukaryotic translation initiation factor)
